Pathway: Pantothenate and CoA biosynthesis - Sulfurimonas aquatica
KEGG pathway saqt00770
Organism: Sulfurimonas aquatica (Prokaryotes > Bacteria > Campylobacterota > Sulfurimonas)
Genes are placed on KEGG's reference pathway by orthology. The organism may not use every step.
Class: Metabolism > Metabolism of cofactors and vitamins

## Coenzyme A biosynthesis, pantothenate => CoA (module M00120, complete in this genome)
Step 1: Pantothenate => D-4'-Phosphopantothenate. ATP + Pantothenate <=> ADP + D-4'-Phosphopantothenate (R03018, EC 2.7.1.33). Catalysed by type III pantothenate kinase: GJV85_07985.
Step 2: D-4'-Phosphopantothenate => (R)-4'-Phosphopantothenoyl-L-cysteine. CTP + D-4'-Phosphopantothenate + L-Cysteine <=> CMP + Diphosphate + (R)-4'-Phosphopantothenoyl-L-cysteine (R04231, EC 6.3.2.5). Catalysed by phosphopantothenoylcysteine decarboxylase / phosphopantothenate---cysteine ligase: coaBC (GJV85_05980).
Step 3: (R)-4'-Phosphopantothenoyl-L-cysteine => Pantetheine 4'-phosphate. (R)-4'-Phosphopantothenoyl-L-cysteine <=> Pantetheine 4'-phosphate + CO2 (R03269, EC 4.1.1.36). Catalysed by phosphopantothenoylcysteine decarboxylase / phosphopantothenate---cysteine ligase: coaBC.
Step 4: Pantetheine 4'-phosphate <=> Dephospho-CoA. ATP + Pantetheine 4'-phosphate <=> Diphosphate + Dephospho-CoA (R03035, EC 2.7.7.3). Catalysed by pantetheine-phosphate adenylyltransferase: coaD (GJV85_06770).
Step 5: Dephospho-CoA => CoA. ATP + Dephospho-CoA <=> ADP + CoA (R00130, EC 2.7.1.24). Catalysed by dephospho-CoA kinase: GJV85_12965.

## Pantothenate biosynthesis, valine/L-aspartate => pantothenate (module M00119, partly present)
Step 1: L-Valine <=> 3-Methyl-2-oxobutanoic acid. L-Valine + 2-Oxoglutarate <=> 3-Methyl-2-oxobutanoic acid + L-Glutamate (R01214, EC 2.6.1.42). Catalysed by branched-chain amino acid aminotransferase: GJV85_01840.
Step 2: 3-Methyl-2-oxobutanoic acid => 2-Dehydropantoate. 5,10-Methylenetetrahydrofolate + 3-Methyl-2-oxobutanoic acid + H2O <=> Tetrahydrofolate + 2-Dehydropantoate (R01226, EC 2.1.2.11). Catalysed by 3-methyl-2-oxobutanoate hydroxymethyltransferase: panB (GJV85_10875).
Step 3: 2-Dehydropantoate <=> (R)-Pantoate. Reaction R02472. No gene is listed for this step.
Step 4: New starting compound: L-Aspartate => beta-Alanine. L-Aspartate <=> beta-Alanine + CO2 (R00489, EC 4.1.1.11). Catalysed by aspartate 1-decarboxylase: GJV85_01515.
Step 5: (R)-Pantoate + beta-Alanine => Pantothenate. ATP + (R)-Pantoate + beta-Alanine <=> AMP + Diphosphate + Pantothenate (R02473, EC 6.3.2.1). Catalysed by pantoate--beta-alanine ligase: GJV85_01730.

## Further reactions
* CoA + Apo-[acyl-carrier protein] => Acyl-carrier protein + Adenosine 3',5'-bisphosphate. CoA + Apo-[acyl-carrier protein] <=> Adenosine 3',5'-bisphosphate + Acyl-carrier protein (R01625, EC 2.7.8.7). Catalysed by holo-[acyl-carrier protein] synthase: GJV85_08325.
* Pyruvate => (S)-2-Acetolactate. (S)-2-Acetolactate + CO2 <=> 2 Pyruvate (R00226, EC 2.2.1.6). Catalysed by acetolactate synthase I/II/III large subunit: GJV85_06875; acetolactate synthase I/III small subunit: ilvN (GJV85_06870).
* (S)-2-Acetolactate => (R)-2,3-Dihydroxy-3-methylbutanoate. (R)-2,3-Dihydroxy-3-methylbutanoate + NADP+ <=> (S)-2-Acetolactate + NADPH + H+ (R04439, EC 1.1.1.86). Catalysed by ketol-acid reductoisomerase: ilvC (GJV85_10210).
* (R)-2,3-Dihydroxy-3-methylbutanoate => 3-Methyl-2-oxobutanoic acid. (R)-2,3-Dihydroxy-3-methylbutanoate <=> 3-Methyl-2-oxobutanoic acid + H2O (R04441, EC 4.2.1.9). Catalysed by dihydroxy-acid dehydratase: ilvD (GJV85_12145).
* Pantetheine => Pantetheine 4'-phosphate. ATP + Pantetheine <=> ADP + Pantetheine 4'-phosphate (R02971, EC 2.7.1.33). Catalysed by type III pantothenate kinase: GJV85_07985.
* N-((R)-Pantothenoyl)-L-cysteine => (R)-4'-Phosphopantothenoyl-L-cysteine. ATP + N-((R)-Pantothenoyl)-L-cysteine <=> ADP + (R)-4'-Phosphopantothenoyl-L-cysteine (R04391, EC 2.7.1.33). Catalysed by type III pantothenate kinase: GJV85_07985.

## Compounds on the reference map, across all species
CoA; Pyruvate; L-Aspartate; Adenosine 3',5'-bisphosphate; L-Cysteine; beta-Alanine; Uracil; 3-Methyl-2-oxobutanoic acid; L-Valine; Acyl-carrier protein; 5,6-Dihydrouracil; (R)-Pantoate; Spermine; Pantetheine; Pantothenate; Dephospho-CoA; 2-Dehydropantoate; (R)-4-Dehydropantoate; (R)-3,3-Dimethylmalate; Pantetheine 4'-phosphate; 3-Ureidopropionate; D-4'-Phosphopantothenate; Apo-[acyl-carrier protein]; N-((R)-Pantothenoyl)-L-cysteine; (R)-2,3-Dihydroxy-3-methylbutanoate; (R)-4'-Phosphopantothenoyl-L-cysteine; 3-Aminopropanal; Pantothenol; (S)-2-Acetolactate; (R)-4-Phosphopantoate

## Modules complete in this genome
* Valine/isoleucine biosynthesis, pyruvate => valine / 2-oxobutanoate => isoleucine (M00019)
* Coenzyme A biosynthesis, pantothenate => CoA (M00120)

## Related pathways
* Glycolysis / Gluconeogenesis; Pyrimidine metabolism; Alanine, aspartate and glutamate metabolism; Cysteine and methionine metabolism; Arginine and proline metabolism; beta-Alanine metabolism; Propanoate metabolism
